Organism: Bursaphelenchus okinawaensis. Proteins placed by automatic annotation (unreviewed entries).

Member: glycogen(starch) synthase (EC 2.4.1.11). Genes: BOKJ2_LOCUS5056 (A0A811KC61)
  [(1->4)-alpha-D-glucosyl](n) + UDP-alpha-D-glucose = [(1->4)-alpha-D-glucosyl](n+1) + UDP + H(+) [RHEA:18549]
Member: UTP--glucose-1-phosphate uridylyltransferase (EC 2.7.7.9). Genes: BOKJ2_LOCUS13702 (A0A811LR87), BOKJ2_LOCUS14036 (A0A811LS75)
  alpha-D-glucose 1-phosphate + UTP + H(+) = UDP-alpha-D-glucose + diphosphate [RHEA:19889]

Pathway: glycogen biosynthesis (glycan biosynthesis) in Bursaphelenchus okinawaensis.
